Pathway: Pyrimidine metabolism - Thermomonospora curvata
KEGG pathway tcu00240
Organism: Thermomonospora curvata (Prokaryotes > Bacteria > Actinomycetota > Thermomonospora)
Projected from a reference pathway through KEGG orthologs, so not all of it need apply to this organism.
Class: Metabolism > Nucleotide metabolism

Pyrimidine ribonucleotide biosynthesis, UMP => UDP/UTP,CDP/CTP (module M00052, complete in this genome):
(1) UMP <=> UDP. ATP + UMP <=> ADP + UDP (R00158, EC 2.7.4.22). Catalysed by uridylate kinase: Tcur_3408.
(2) UDP <=> UTP. ATP + UDP <=> ADP + UTP (R00156, EC 2.7.4.6). Catalysed by nucleoside-diphosphate kinase: Tcur_1538.
(3) UTP => CTP. ATP + UTP + Ammonia <=> ADP + Orthophosphate + CTP (R00571, EC 6.3.4.2). Catalysed by CTP synthase: Tcur_2836. Alternatively: ATP + UTP + L-Glutamine + H2O <=> ADP + Orthophosphate + CTP + L-Glutamate (R00573, EC 6.3.4.2). Catalysed by CTP synthase: Tcur_2836.
(4) CTP <=> CDP. ATP + CDP <=> ADP + CTP (R00570, EC 2.7.4.6). Catalysed by nucleoside-diphosphate kinase: Tcur_1538.

De novo pyrimidine biosynthesis, glutamine (+ PRPP) => UMP (module M00051, partly present):
(1) L-Glutamine => Carbamoyl phosphate. 2 ATP + L-Glutamine + HCO3- + H2O <=> 2 ADP + Orthophosphate + L-Glutamate + Carbamoyl phosphate (R00575, EC 6.3.5.5). Catalysed by carbamoyl-phosphate synthase large subunit: Tcur_3012; carbamoyl-phosphate synthase small subunit: Tcur_3013.
(2) Carbamoyl phosphate => N-Carbamoyl-L-aspartate. Carbamoyl phosphate + L-Aspartate <=> Orthophosphate + N-Carbamoyl-L-aspartate (R01397, EC 2.1.3.2). Catalysed by aspartate carbamoyltransferase catalytic subunit: Tcur_3015.
(3) N-Carbamoyl-L-aspartate <=> (S)-Dihydroorotate. (S)-Dihydroorotate + H2O <=> N-Carbamoyl-L-aspartate (R01993, EC 3.5.2.3). Catalysed by dihydroorotase: Tcur_3014.
(4) (S)-Dihydroorotate <=> Orotate. (S)-Dihydroorotate + Quinone <=> Orotate + Hydroquinone (R01868, EC 1.3.5.2). Catalysed by dihydroorotate dehydrogenase: Tcur_0288. Alternatively: (S)-Dihydroorotate + NAD+ <=> Orotate + H+ + NADH (R01869, EC 1.3.1.14). Catalysed by dihydroorotate dehydrogenase electron transfer subunit: Tcur_3011; dihydroorotate dehydrogenase (NAD+) catalytic subunit: Tcur_3010.
(5) Orotate + 5-Phospho-alpha-D-ribose 1-diphosphate <=> Orotidine 5'-phosphate. Orotidine 5'-phosphate + Diphosphate <=> Orotate + 5-Phospho-alpha-D-ribose 1-diphosphate (R01870, EC 2.4.2.10). Catalysed by orotate phosphoribosyltransferase: Tcur_0210.
(6) Orotidine 5'-phosphate => UMP. Orotidine 5'-phosphate <=> UMP + CO2 (R00965, EC 4.1.1.23). Catalysed by orotidine-5'-phosphate decarboxylase: Tcur_3009.

Pyrimidine deoxyribonucleotide biosynthesis, UDP => dTTP (module M00938, partly present):
(1) UDP => dUDP. dUDP + Thioredoxin disulfide + H2O <=> Thioredoxin + UDP (R02018, EC 1.17.4.1). Catalysed by ribonucleoside-diphosphate reductase alpha chain: Tcur_1586.
(2) dUDP <=> dUTP. ATP + dUDP <=> ADP + dUTP (R02331, EC 2.7.4.6). Catalysed by nucleoside-diphosphate kinase: Tcur_1538.
(3) dUTP => dUMP. dUTP + H2O <=> dUMP + Diphosphate (R02100, EC 3.6.1.23). Catalysed by dUTP diphosphatase: Tcur_1705.
(4) dUMP => dTMP. 5,10-Methylenetetrahydrofolate + dUMP + NADPH + H+ <=> Tetrahydrofolate + dTMP + NADP+ (R06613, EC 2.1.1.148). Catalysed by thymidylate synthase (FAD): Tcur_2472.
(5) dTMP => dTDP. ATP + dTMP <=> ADP + dTDP (R02094, EC 2.7.4.9). Catalysed by dTMP kinase: Tcur_4544.
(6) dTDP <=> dTTP. ATP + dTDP <=> ADP + dTTP (R02093, EC 2.7.4.6). Catalysed by nucleoside-diphosphate kinase: Tcur_1538.

Deoxyribonucleotide biosynthesis, ADP/GDP/CDP/UDP => dATP/dGTP/dCTP/dUTP (module M00053, partly present):
(1) ADP => dADP. dADP + Thioredoxin disulfide + H2O <=> Thioredoxin + ADP (R02017, EC 1.17.4.1). Catalysed by ribonucleoside-diphosphate reductase alpha chain: Tcur_1586.
(2) dADP => dATP. ATP + dADP <=> ADP + dATP (R01137, EC 2.7.4.6). Catalysed by nucleoside-diphosphate kinase: Tcur_1538.
(3) New starting compound: GDP => dGDP. dGDP + Thioredoxin disulfide + H2O <=> GDP + Thioredoxin (R02019, EC 1.17.4.1). Catalysed by ribonucleoside-diphosphate reductase alpha chain: Tcur_1586.
(4) dGDP => dGTP. ATP + dGDP <=> ADP + dGTP (R01857, EC 2.7.4.6). Catalysed by nucleoside-diphosphate kinase: Tcur_1538.
(5) New starting compound: CDP => dCDP. dCDP + Thioredoxin disulfide + H2O <=> Thioredoxin + CDP (R02024, EC 1.17.4.1). Catalysed by ribonucleoside-diphosphate reductase alpha chain: Tcur_1586.
(6) dCDP <=> dCTP. ATP + dCDP <=> ADP + dCTP (R02326, EC 2.7.4.6). Catalysed by nucleoside-diphosphate kinase: Tcur_1538.
(7) New starting compound: UDP => dUDP. Reaction R02018 (Tcur_1586), as in step 1 of module M00938.
(8) dUDP <=> dUTP. Reaction R02331 (Tcur_1538), as in step 2 of module M00938.

Further reactions:
3-Ureidopropionate => beta-Alanine. 3-Ureidopropionate + H2O <=> beta-Alanine + CO2 + Ammonia (R00905, EC 3.5.1.6). Catalysed by beta-ureidopropionase / N-carbamoyl-L-amino-acid hydrolase: Tcur_3617.
(R)-3-Ureidoisobutyrate => (R)-3-Amino-2-methylpropanoate. (R)-3-Ureidoisobutyrate + H2O <=> (R)-3-Amino-2-methylpropanoate + CO2 + Ammonia (R04666, EC 3.5.1.6). Catalysed by beta-ureidopropionase / N-carbamoyl-L-amino-acid hydrolase: Tcur_3617.
3-Oxopropanoate => 3-Hydroxypropanoate. 3-Hydroxypropanoate + NADP+ <=> 3-Oxopropanoate + NADPH + H+ (R09289, EC 1.1.1.-). Catalysed by 3-hydroxypropanoate dehydrogenase: Tcur_1868.
Uracil => UMP. UMP + Diphosphate <=> Uracil + 5-Phospho-alpha-D-ribose 1-diphosphate (R00966, EC 2.4.2.9). Catalysed by uracil phosphoribosyltransferase: Tcur_4937; pyrimidine operon attenuation protein / uracil phosphoribosyltransferase: Tcur_3016.
UMP => Uridine. UMP + H2O <=> Uridine + Orthophosphate (R00963, EC 3.1.3.5). Catalysed by 5'-nucleotidase / UDP-sugar diphosphatase: Tcur_1235.
Uracil <=> Pseudouridine 5'-phosphate. Uracil + D-Ribose 5-phosphate <=> Pseudouridine 5'-phosphate + H2O (R01055, EC 4.2.1.70). Catalysed by pseudouridylate synthase: Tcur_2391.
dUMP => dUDP. ATP + dUMP <=> ADP + dUDP (R02098, EC 2.7.4.9). Catalysed by dTMP kinase: Tcur_4544.
dUMP => Deoxyuridine. dUMP + H2O <=> Deoxyuridine + Orthophosphate (R02102, EC 3.1.3.5). Catalysed by 5'-nucleotidase / UDP-sugar diphosphatase: Tcur_1235.
Deoxyuridine <=> Uracil. Deoxyuridine + Orthophosphate <=> Uracil + 2-Deoxy-D-ribose 1-phosphate (R02484, EC 2.4.2.4). Catalysed by thymidine phosphorylase: Tcur_4189.
dTMP => Thymidine. dTMP + H2O <=> Thymidine + Orthophosphate (R01569, EC 3.1.3.5). Catalysed by 5'-nucleotidase / UDP-sugar diphosphatase: Tcur_1235.
Thymidine <=> Thymine + 2-Deoxy-D-ribose 1-phosphate. Thymidine + Orthophosphate <=> Thymine + 2-Deoxy-D-ribose 1-phosphate (R01570, EC 2.4.2.4). Catalysed by thymidine phosphorylase: Tcur_4189.
CMP => Cytidine. CMP + H2O <=> Cytidine + Orthophosphate (R00511, EC 3.1.3.5). Catalysed by 5'-nucleotidase / UDP-sugar diphosphatase: Tcur_1235.
CMP <=> CDP. ATP + CMP <=> ADP + CDP (R00512, EC 2.7.4.25). Catalysed by CMP/dCMP kinase: Tcur_2827.
dCMP => Deoxycytidine. dCMP + H2O <=> Deoxycytidine + Orthophosphate (R01664, EC 3.1.3.5). Catalysed by 5'-nucleotidase / UDP-sugar diphosphatase: Tcur_1235.
dCMP <=> dCDP. ATP + dCMP <=> ADP + dCDP (R01665, EC 2.7.4.25). Catalysed by CMP/dCMP kinase: Tcur_2827.
2'-Deoxy-5-hydroxymethylcytidine-5'-diphosphate => 2'-Deoxy-5-hydroxymethylcytidine-5'-triphosphate. 2'-Deoxy-5-hydroxymethylcytidine-5'-diphosphate + ATP <=> 2'-Deoxy-5-hydroxymethylcytidine-5'-triphosphate + ADP (R00139, EC 2.7.4.6). Catalysed by nucleoside-diphosphate kinase: Tcur_1538.
Deoxycytidine => Deoxyuridine. Deoxycytidine + H2O <=> Deoxyuridine + Ammonia (R02485, EC 3.5.4.5). Catalysed by cytidine deaminase: Tcur_4190.
dCTP => dUTP. dCTP + H2O <=> dUTP + Ammonia (R02325, EC 3.5.4.13). Catalysed by dCTP deaminase: Tcur_0244.
Cytidine => Uridine. Cytidine + H2O <=> Uridine + Ammonia (R01878, EC 3.5.4.5). Catalysed by cytidine deaminase: Tcur_4190.

Modules complete in this genome:
Pyrimidine ribonucleotide biosynthesis, UMP => UDP/UTP,CDP/CTP (M00052)
